Galactose metabolism in unclassified Parabacteroides (metagenomic species pangenome msp_0443)
Subsystem of Gut microbiome atlas model msp_0443, a genome-scale metabolic model of unclassified Parabacteroides (metagenomic species pangenome msp_0443). It holds 19 reactions.
The model file names no subsystems; reactions are grouped by the subsystem or pathway that their identifiers have in BiGG, VMH, KEGG or MetaCyc, so a group may be only a fragment of its pathway.

- UDP-glucose <-> UDP-galactose in the cytosol. UDPglucose 4-epimerase (EC 5.1.3.2), no gene assigned.
- UDP-galactose <-> UDP-D-galacto-1,4-furanose in the cytosol. UDP-D-galactopyranose furanomutase (EC 5.4.99.9), no gene assigned.
- H2O + Galactosylglycerol -> Glycerol + Galactose in the cytosol. Galactosylglycerol galactohydrolase (EC 3.2.1.22), no gene assigned.
- ATP + Galactose -> ADP + D-Galactose 1-phosphate in the cytosol. ATP:D-galactose 1-phosphotransferase (EC 2.7.1.6), no gene assigned.
- H2O + Galactinol -> Galactose + L-Inositol in the cytosol. 1-alpha-D-Galactosyl-myo-inositol galactohydrolase (EC 3.2.1.22), no gene assigned.
- Sucrose + Galactinol <-> L-Inositol + Melitose in the cytosol. 1-alpha-D-Galactosyl-myo-inositol:sucrose (EC 2.4.1.82), no gene assigned.
- H2O + Melitose -> Sucrose + Galactose in the cytosol. Raffinose galactohydrolase (EC 3.2.1.22), no gene assigned.
- H2O + Sucrose -> D-Glucose + D-Fructose in the cytosol. alpha-D-Glucoside glucohydrolase (EC 3.2.1.20, 3.2.1.26, 3.2.1.48), no gene assigned.
- H2O + Melitose -> D-Fructose + Melibiose in the cytosol. Raffinose fructohydrolase (EC 3.2.1.26), no gene assigned.
- H2O + Melibiose -> D-Glucose + Galactose in the cytosol. alpha-D-Glucoside glucohydrolase (EC 3.2.1.20, 3.2.1.22), no gene assigned.
- H2O + Epimelibiose -> Galactose + D-Mannose in the cytosol. Epimelibiose galactohydrolase (EC 3.2.1.22), no gene assigned.
- H2O + Melibiitol -> Galactose + Sorbitol in the cytosol. Melibiitol galactohydrolase (EC 3.2.1.22), no gene assigned.
- ATP + D-Tagatose 6-phosphate -> ADP + D-Tagatose 1,6-biphosphate in the cytosol. ATP:D-tagatose-6-phosphate 1-phosphotransferase (EC 2.7.1.11, 2.7.1.144, 2.7.1.145, 2.7.1.56), no gene assigned.
- ITP + D-Tagatose 6-phosphate <-> IDP + D-Tagatose 1,6-biphosphate in the cytosol. ITP:D-Tagatose 6-phosphate 1-phosphotransferase (EC 2.7.1.11), no gene assigned.
- CTP + D-Tagatose 6-phosphate -> CDP + D-Tagatose 1,6-biphosphate in the cytosol. CTP:D-Tagatose 6-phosphate 1-phosphotransferase (EC 2.7.1.11), no gene assigned.
- UTP + D-Tagatose 6-phosphate -> UDP + D-Tagatose 1,6-biphosphate in the cytosol. UTP:D-Tagatose 6-phosphate 1-phosphotransferase (EC 2.7.1.11), no gene assigned.
- H2O + Stachyose -> Galactose + Melitose in the cytosol. a-galactosidase (stachyose) (EC 3.2.1.22), no gene assigned.
- H2O + Stachyose -> D-Fructose + Manninotriose in the cytosol. Stachyose fructohydrolase (EC 3.2.1.26), no gene assigned.
- H2O + Manninotriose -> Galactose + Melibiose in the cytosol. rxn03838 (EC 3.2.1.22), no gene assigned.